Organism: Tuber aestivum. Proteins placed by automatic annotation (unreviewed entries).

Member: deoxyhypusine monooxygenase (EC 1.14.99.29). Genes: LIA1 (GSTUAT00003480001, A0A292Q126)
  [eIF5A protein]-deoxyhypusine + AH2 + O2 = [eIF5A protein]-hypusine + A + H2O [RHEA:14101]

Pathway: eIF5A hypusination (protein modification) in Tuber aestivum.
